# RNA processing > organelle machinery > RNA modification > C-to-U RNA editing > PPR-type RNA editing factor activities > RNA editing factor (DYW2)

Organism: Trochodendron aralioides
Source: MapMan bin assignment (PLAZA 5.0)

Genes assigned to this bin (4):
TAR376G0300, TAR383G0534, TAR376G0558, TAR628G0441

Identifier: 16.11.3.3.4.18
Parent bin: RNA processing > organelle machinery > RNA modification > C-to-U RNA editing > PPR-type RNA editing factor activities
